MapMan bin: Protein homeostasis > ubiquitin-proteasome system > 26S proteasome > 19S regulatory particle > non-ATPase components > regulatory component RPN5
Species: Anthoceros agrestis
Database: MapMan bin assignment (PLAZA 5.0)
Identifier: 19.2.5.2.2.4
Parent bin: Protein homeostasis > ubiquitin-proteasome system > 26S proteasome > 19S regulatory particle > non-ATPase components

Genes assigned to this bin (1):
- AagrBONN_evm.TU.Sc2ySwM_368.782
